Thiamine metabolism - Ylistrum balloti (Ballot's saucer scallop)
KEGG pathway yba00730
Organism: Ylistrum balloti (Ballot's saucer scallop) (Eukaryotes > Animals > other Protostomes > Mollusks)
Projected from a reference pathway through KEGG orthologs, so not all of it need apply to this organism.
Only part of this genome's gene assignments is listed here.
Class: Metabolism > Metabolism of cofactors and vitamins

Reactions:
Thiamin monophosphate => Thiamine. Thiamin monophosphate + H2O <=> Thiamine + Orthophosphate (R02135, EC 3.1.3.1). Catalysed by alkaline phosphatase: 132546764, 132551297.
Thiamine => Thiamin diphosphate. ATP + Thiamine <=> AMP + Thiamin diphosphate (R00619, EC 2.7.6.2). Catalysed by thiamine pyrophosphokinase: 132555957.
Thiamin diphosphate => Thiamin monophosphate. Thiamin diphosphate + H2O <=> Thiamin monophosphate + Orthophosphate (R00615, EC 3.6.1.15). Catalysed by nucleoside-triphosphatase: 132551602.
D-Glyceraldehyde 3-phosphate + Pyruvate => 1-Deoxy-D-xylulose 5-phosphate. Pyruvate + D-Glyceraldehyde 3-phosphate <=> 1-Deoxy-D-xylulose 5-phosphate + CO2 (R05636, EC 2.2.1.7). Catalysed by 1-deoxy-D-xylulose-5-phosphate synthase: 132565257.
[Enzyme]-cysteine + L-Cysteine => [Enzyme]-S-sulfanylcysteine. [Enzyme]-cysteine + L-Cysteine <=> [Enzyme]-S-sulfanylcysteine + L-Alanine (R07460, EC 2.8.1.7). Catalysed by cysteine desulfurase: 132556029.
